# Photosynthesis > calvin cycle > ribulose-1,5-bisphosphat carboxylase/oxygenase (RuBisCo) activity > RuBisCo assembly > assembly factor (RAF1)

Organism: Digitaria exilis
Source: MapMan bin assignment (PLAZA 5.0)

Genes assigned to this bin (1):
- Dexi9A01G0022050

Identifier: 1.2.1.2.5
Parent bin: Photosynthesis > calvin cycle > ribulose-1,5-bisphosphat carboxylase/oxygenase (RuBisCo) activity > RuBisCo assembly
